# Arachidonic acid metabolism - Archangium gephyra
KEGG pathway age00590
Organism: Archangium gephyra (Prokaryotes > Bacteria > Myxococcota > Archangium)
The steps and any description are KEGG's general ones. This genome's genes are matched to them by orthology.
Class: Metabolism > Lipid metabolism

[Reactions]
  Prostaglandin E2 => Prostaglandin F2alpha. Prostaglandin F2alpha + NADP+ <=> Prostaglandin E2 + NADPH + H+ (R02581, EC 1.1.1.184, 1.1.1.189). Catalysed by carbonyl reductase 1: AA314_02253.
  Arachidonate => 15(S)-HPETE. Arachidonate + Oxygen <=> 15(S)-HPETE (R01593, EC 1.13.11.33). Catalysed by arachidonate 15-lipoxygenase: AA314_00836, AA314_01143.
  Leukotriene A4 => Leukotriene B4. Leukotriene A4 + H2O <=> Leukotriene B4 (R03057, EC 3.3.2.6). Catalysed by leukotriene-A4 hydrolase: AA314_03673.
